Pathway: Ascorbate and aldarate metabolism - Brassica rapa (field mustard)
KEGG pathway brp00053
Organism: Brassica rapa (field mustard) (Eukaryotes > Plants > Eudicots > Mustard family)
Projected from a reference pathway through KEGG orthologs, so not all of it need apply to this organism.
Class: Metabolism > Carbohydrate metabolism

Ascorbate biosynthesis, plants, fructose-6P => ascorbate (module M00114, complete in this genome):
Step 1: D-Fructose 6-phosphate => D-Mannose 6-phosphate. D-Mannose 6-phosphate <=> D-Fructose 6-phosphate (R00772, EC 5.3.1.8). Catalysed by mannose-6-phosphate isomerase: 103843385, PMI2 (103852367), 103870907.
Step 2: D-Mannose 6-phosphate <=> D-Mannose 1-phosphate (R01818, EC 5.4.2.8). Catalysed by phosphomannomutase: 103858193, 103866239, PMM (103866923).
Step 3: D-Mannose 1-phosphate => GDP-mannose. GTP + D-Mannose 1-phosphate <=> Diphosphate + GDP-mannose (R00885, EC 2.7.7.13). Catalysed by mannose-1-phosphate guanylyltransferase: 103830680, 103831949, 103852926, VTC1 (103857881), 103858576, 103861976, 103861979, 103864220, 103865745, 103867013.
Step 4: GDP-mannose <=> GDP-L-galactose (R00889, EC 5.1.3.18). Catalysed by GDP-D-mannose 3', 5'-epimerase: GME (103874594), 103854620.
Step 5: GDP-L-galactose => beta-L-Galactose 1-phosphate. GDP-L-galactose + D-Mannose 1-phosphate <=> beta-L-Galactose 1-phosphate + GDP-mannose (R07678, EC 2.7.7.69). Catalysed by GDP-L-galactose phosphorylase: VTC2 (103866673), 103834830, 103851903, 103861660.
Step 6: beta-L-Galactose 1-phosphate => L-Galactose. beta-L-Galactose 1-phosphate + H2O <=> L-Galactose + Orthophosphate (R07674, EC 3.1.3.93). Catalysed by inositol-phosphate phosphatase / L-galactose 1-phosphate phosphatase: LOC103870884 (103870884); inositol-phosphate phosphatase / L-galactose 1-phosphate phosphatase / histidinol-phosphatase: 103835143.
Step 7: L-Galactose => L-Galactono-1,4-lactone. L-Galactose + NAD+ <=> L-Galactono-1,4-lactone + NADH + H+ (R07675, EC 1.1.1.316). Catalysed by L-galactose dehydrogenase: 103834464, GDH (103862253).
Step 8: L-Galactono-1,4-lactone => Ascorbate. L-Galactono-1,4-lactone + 2 Ferricytochrome c <=> Ascorbate + 2 Ferrocytochrome c + 2 H+ (R00640, EC 1.3.2.3). Catalysed by L-galactono-1,4-lactone dehydrogenase: GLDH (103873188).

UDP-GlcA biosynthesis, myo-inositol => GlcA => UDP-GlcA (module M00994, complete in this genome):
Step 1: myo-Inositol => D-Glucuronate. myo-Inositol + Oxygen <=> D-Glucuronate + H2O (R01184, EC 1.13.99.1). Catalysed by inositol oxygenase: 103849851, 103828278, 103837984, 103872250, 103851813.
Step 2: D-Glucuronate <=> D-Glucuronate 1-phosphate. ATP + D-Glucuronate <=> ADP + D-Glucuronate 1-phosphate (R01476, EC 2.7.1.43). Catalysed by glucuronokinase: 103846481, 103858900.
Step 3: D-Glucuronate 1-phosphate => UDP-glucuronate. UTP + D-Glucuronate 1-phosphate <=> Diphosphate + UDP-glucuronate (R01381, EC 2.7.7.64). Catalysed by UDP-sugar pyrophosphorylase: 103842186.

UDP-GlcA/GalA biosynthesis, UDP-Glc => UDP-GlcA => UDP-GalA (module M00999, complete in this genome):
Step 1: UDP-glucose => UDP-glucuronate. UDP-glucose + H2O + 2 NAD+ <=> UDP-glucuronate + 2 NADH + 2 H+ (R00286, EC 1.1.1.22). Catalysed by UDPglucose 6-dehydrogenase: 103840623, 103846408, 103863829, 103850986, 103850139, 103856139, 108872254.
Step 2: UDP-glucuronate <=> UDP-D-galacturonate (R01385, EC 5.1.3.6). Catalysed by UDP-glucuronate 4-epimerase: 103852660, 103832079, 103839899, 103828701, 103836945, 103860010, 103853482, 103861964, 103858172.

Further reactions:
- D-Glucuronate <=> L-Gulonate. L-Gulonate + NADP+ <=> D-Glucuronate + NADPH + H+ (R01481, EC 1.1.1.2). Catalysed by alcohol dehydrogenase (NADP+): 103867160, 103857735, 103855408, 103867161.
- L-Gulono-1,4-lactone => L-xylo-Hexulonolactone. L-Gulono-1,4-lactone + Oxygen <=> L-xylo-Hexulonolactone + Hydrogen peroxide (R03184, EC 1.1.3.8). Catalysed by L-gulonolactone oxidase: 103850775, 103866437, 103845085, 103866439, 103866436, 103851822.
- D-Glucuronolactone <=> D-Glucarate. D-Glucuronolactone + NAD+ + 2 H2O <=> D-Glucarate + NADH + H+ (R02957, EC 1.2.1.3). Catalysed by aldehyde dehydrogenase (NAD+): 103868729, 103840237, 103869258, 103833133, 103835648, 103834979, 103873180, 103873557, 103840735, 103862462; aldehyde dehydrogenase family 7 member A1: 103832634.
- 2,5-Dioxopentanoate <=> 2-Oxoglutarate. 2,5-Dioxopentanoate + NADP+ + H2O <=> 2-Oxoglutarate + NADPH + H+ (R00264, EC 1.2.1.3). Catalysed by aldehyde dehydrogenase (NAD+): 103868729, 103840237, 103869258, 103833133, 103835648, 103834979, 103873180, 103873557, 103840735, 103862462.
- Ascorbate => Dehydroascorbate. Oxygen + 2 Ascorbate <=> 2 Dehydroascorbate + 2 H2O (R00068, EC 1.10.3.3). Catalysed by L-ascorbate oxidase: 103845610, 103851396, 103849284, 103845074, 103845611, 103845612, 103871036, 103849762, 103849761, 103832576, 103859514, 103859515, 103870173, 103832574, 103870175.
- Dehydroascorbate <=> Ascorbate. Dehydroascorbate + 2 Glutathione <=> Glutathione disulfide + Ascorbate (R01108, EC 1.8.5.1). Catalysed by glutathione dehydrogenase/transferase: 103835841, 103846305, 103851061, 103852942, 103872760.
- Monodehydroascorbate => Ascorbate. NAD+ + 2 Ascorbate <=> NADH + 2 Monodehydroascorbate + H+ (R00095, EC 1.6.5.4). Catalysed by monodehydroascorbate reductase (NADH): 103854214, 103841218, 103875190, 103838242, 103855533, 103859275.
- Ascorbate => Dehydroascorbate. Ascorbate + 2 Ferricytochrome c <=> Dehydroascorbate + 2 Ferrocytochrome c + 2 H+ (R07679, EC 1.3.2.3). Catalysed by L-galactono-1,4-lactone dehydrogenase: GLDH.
- Ascorbate => Monodehydroascorbate. 2 Ascorbate + Hydrogen peroxide <=> 2 Monodehydroascorbate + 2 H2O (R09540, EC 1.11.1.11). Catalysed by L-ascorbate peroxidase: LOC103871729 (103871729), LOC103848043 (103848043), LOC103836413 (103836413), LOC103838791 (103838791), LOC103832195 (103832195), LOC103871533 (103871533), LOC103843426 (103843426), LOC103860476 (103860476), LOC103862119 (103862119), LOC103862385 (103862385).
- GDP-mannose <=> GDP-L-gulose (R07672, EC 5.1.3.18). Catalysed by GDP-D-mannose 3', 5'-epimerase: GME, 103854620.
- GDP-L-gulose <=> GDP-L-galactose (R07673, EC 5.1.3.-). Catalysed by GDP-D-mannose 3', 5'-epimerase: GME, 103854620.

Compounds on the reference map, across all species:
Pyruvate; 2-Oxoglutarate; UDP-glucose; Ascorbate; GDP-mannose; myo-Inositol; UDP-glucuronate; D-Glucuronate; D-Arabinose; D-Xylulose 5-phosphate; L-Arabinose; D-Galacturonate; 2,5-Dioxopentanoate; L-Arabinonate; D-Tagaturonate; UDP-D-galacturonate; 3-Dehydro-L-gulonate; D-Arabinono-1,4-lactone; 5-Dehydro-4-deoxy-D-glucarate; 2-Dehydro-3-deoxy-L-arabinonate; L-Gulonate; D-Glucarate; D-Arabinonate; D-Galactarate; L-Gulono-1,4-lactone; Monodehydroascorbate; L-Ribulose 5-phosphate; L-Arabinono-1,4-lactone; L-Galactono-1,4-lactone; 2-Hydroxy-3-oxopropanoate; Threonate; L-Galactose; GDP-L-galactose; D-Glucuronolactone; beta-D-Glucuronoside; 3-Dehydro-L-threonate; L-xylo-Hexulonolactone; L-Xylulose 5-phosphate; 2-Dehydro-3-deoxy-D-xylonate; 2-Dehydro-3-deoxy-D-glucarate; 1-Phospho-alpha-D-galacturonate; (4R,5S)-4,5,6-Trihydroxy-2,3-dioxohexanoate; D-Glucuronate 1-phosphate; L-Xylonate; L-Lyxonate; Dehydroascorbate; Dehydro-D-arabinono-1,4-lactone; 3-Dehydro-L-gulonate 6-phosphate; L-Gulose; L-Gulose 1-phosphate; GDP-L-gulose; beta-L-Galactose 1-phosphate; L-Galactonate; L-Ascorbate 6-phosphate; D-Galactaro-1,5-lactone; D-Galactaro-1,4-lactone; L-Galactono-1,5-lactone

Modules complete in this genome:
- Ascorbate biosynthesis, plants, fructose-6P => ascorbate (M00114)
- UDP-GlcA/GalA biosynthesis, UDP-Glc => UDP-GlcA => UDP-GalA (M00999)
- UDP-GlcA biosynthesis, myo-inositol => GlcA => UDP-GlcA (M00994)

Related pathways:
- Citrate cycle (TCA cycle); Pentose and glucuronate interconversions; Fructose and mannose metabolism; Amino sugar and nucleotide sugar metabolism; Glyoxylate and dicarboxylate metabolism
